RNA processing > RNA surveillance > mRNA deadenylation-dependent decay > mRNA deadenylation > CCR4-NOT complex > component NOT2
Trochodendron aralioides, MapMan bin assignment (PLAZA 5.0)

Identifier: 16.4.2.1.2.4
Parent bin: RNA processing > RNA surveillance > mRNA deadenylation-dependent decay > mRNA deadenylation > CCR4-NOT complex

Genes assigned to this bin (4):
TAR369G0172 TAR374G0758 TAR375G0436 TAR629G2017
